RNA biosynthesis > RNA polymerase II-dependent transcription > transcription initiation > SNAP snRNA transcription factor complex > component SNAPC4
Hordeum vulgare, MapMan bin assignment (PLAZA 5.0)

Identifier: 15.3.3.7.3
Parent bin: RNA biosynthesis > RNA polymerase II-dependent transcription > transcription initiation > SNAP snRNA transcription factor complex

Genes assigned to this bin (1):
- Horvu_MOREX_5H01G451800
